Organism: Durio zibethinus
Source: MapMan bin assignment (PLAZA 5.0)

Genes assigned to this bin (2):
- Duzib093G1301
- Duzib128G0759

MapMan bin: RNA processing > messenger ribonucleoparticle (mRNP) export > TREX/THO mRNP trafficking complex > UAP56-associated mRNA export factor (MOS11)
Identifier: 16.10.1.4
Parent bin: RNA processing > messenger ribonucleoparticle (mRNP) export > TREX/THO mRNP trafficking complex
